Organism: Methanobrevibacter ruminantium M1, genome GCF_000024185.1 (Euryarchaeota); 38 of 67 orthologous groups of one pathway present.

- DusA, tRNA-dihydrouridine synthase (COG0042; EC 1.3.1.91): MRU_RS00490 (WP_012954904.1, 329 aa), MRU_RS09240 (WP_012956644.1, 237 aa)
- MiaB, tRNA A37 methylthiotransferase MiaB (COG0621; EC 2.8.4.3): MRU_RS08445 (WP_048812489.1, 425 aa)
- TsaC, tRNA A37 threonylcarbamoyladenosine synthetase subunit TsaC/SUA5/YrdC (COG0009; EC 2.7.7.87): MRU_RS02560 (WP_012955306.1, 221 aa)
- TsaD, tRNA A37 threonylcarbamoyltransferase TsaD (COG0533; EC 2.3.1.234): MRU_RS10555 (WP_012956898.1, 565 aa)
- TcdA, tRNA A37 threonylcarbamoyladenosine dehydratase (COG1179): MRU_RS01140 (WP_012955035.1, 238 aa)
- Bud32, tRNA A37 threonylcarbamoyltransferase component Bud32 (COG3642): MRU_RS10555 (WP_012956898.1, 565 aa)
- Pcc1, tRNA A37 threonylcarbamoyladenosine modification (KEOPS) complex,  Pcc1 subunit (COG2892): MRU_RS06745 (WP_265101250.1, 75 aa)
- Trm11, tRNA G10 N-methylase Trm11 (COG1041; EC 2.1.1.214): MRU_RS07195 (WP_012956239.1, 344 aa)
- MnmC, tRNA U34 5-methylaminomethyl-2-thiouridine-forming methyltransferase MnmC (COG4121; EC 2.1.1.61): MRU_RS07570 (WP_012956313.1, 407 aa)
- QueC, 7-cyano-7-deazaguanine synthase (queuosine biosynthesis) (COG0603; EC 6.3.4.20): MRU_RS02220 (WP_012955239.1, 211 aa)
- QueD, 6-pyruvoyl-tetrahydropterin synthase (COG0720; EC 4.1.2.50): MRU_RS02225 (WP_012955240.1, 119 aa)
- QueE, 7-carboxy-7-deazaguanine synthase NrdG/QueE (COG0602; EC:4.3.99.3): MRU_RS02230 (WP_012955241.1, 202 aa)
- QueG, Epoxyqueuosine reductase QueG (queuosine biosynthesis) (COG1600; EC 1.17.99.6): MRU_RS08565 (WP_012956509.1, 230 aa), MRU_RS11165 (WP_012954963.1, 242 aa)
- CCA1, tRNA nucleotidyltransferase (CCA-adding enzyme) (COG1746; EC 2.7.7.72): MRU_RS04970 (WP_012955789.1, 490 aa)
- Cgi121, tRNA threonylcarbamoyladenosine modification (KEOPS) complex,  Cgi121 subunit (COG1617): MRU_RS07070 (WP_012956214.1, 174 aa)
- Gcd14, tRNA A58 N-methylase Trm61 (COG2519; EC 2.1.1.220): MRU_RS10495 (WP_048812527.1, 241 aa)
- Pus10, tRNA U54 and U55 pseudouridine synthase Pus10 (COG1258; EC 5.4.99.25): MRU_RS00820 (WP_012954971.1, 422 aa)
- SEN2, tRNA splicing endonuclease subunit SEN34 (COG1676; EC 4.6.1.16): MRU_RS07475 (WP_012956294.1, 171 aa)
- TadA, tRNA(Arg) A34 adenosine deaminase TadA (COG0590; EC 3.5.4.33): MRU_RS11040 (WP_012956997.1, 155 aa)
- Tgt, Queuine/archaeosine tRNA-ribosyltransferase (COG0343; EC 2.4.2.29): MRU_RS04105 (WP_012955616.1, 244 aa), MRU_RS07560 (WP_012956311.1, 666 aa)
- Thg1, tRNA(His) 5'-end guanylyltransferase (COG4021; EC 2.7.7.79): MRU_RS03435 (WP_012955478.1, 252 aa)
- TiaS, tRNA(Ile2) C34 agmatinyltransferase TiaS (COG1571; EC 6.3.4.22): MRU_RS00495 (WP_012954905.1, 312 aa), MRU_RS03475 (WP_048812592.1, 420 aa)
- TilS, tRNA(Ile)-lysidine synthase TilS/MesJ or tRNA-C32 2-thiocytidine synthase TtcA (COG0037; EC 6.3.4.19;EC 2.8.1.-): MRU_RS02860 (WP_012955364.1, 305 aa), MRU_RS09790 (WP_048812512.1, 286 aa)
- TmcAL, tRNA(Met) C34-N4-acetylcytidine synthase TmcAL (COG1323; EC 6.3.4.-): MRU_RS02880 (WP_143714290.1, 435 aa), MRU_RS09520 (WP_012956700.1, 395 aa)
- Trm5, tRNA-G37 N-methylase Trm5 (COG2520; EC 2.1.1.228): MRU_RS08835 (WP_012956565.1, 365 aa), MRU_RS09895 (WP_012956774.1, 256 aa)
- Trm7, tRNA-C32/G34 (ribose-2'-O)-methylase Trm7 (COG0293; EC 2.1.1.205): MRU_RS03035 (WP_012955395.1, 213 aa)
- TrmA, tRNA/tmRNA/rRNA uracil-C5-methylase, TrmA/RlmC/RlmD family (COG2265; EC 2.1.1.35;EC 2.1.1.189;EC 2.1.1.190): MRU_RS04715 (WP_012955737.1, 271 aa)
- TrmJ, tRNA-C32,U32 (ribose-2'-O)-methylase TrmJ or a related methyltransferase (COG0565; EC 2.1.1.200): MRU_RS03325 (WP_012955456.1, 263 aa)
- Dcm, tRNA-C38 C5-methylase DNMT2/TRDMT1 (COG0270; EC 2.1.1.204): MRU_RS00135 (WP_012954834.1, 339 aa), MRU_RS00140 (WP_012954835.1, 342 aa)
- CmoM, tRNA-U34 5-carboxymethoxyuridine methylase CmoM (COG2227; EC:2.1.1.-): MRU_RS07600 (WP_012956319.1, 211 aa)
- TrmO, tRNA (Thr-GGU) A37 N6-methylase (COG1720; EC 2.1.1.-): MRU_RS06615 (WP_012956122.1, 128 aa), MRU_RS11115 (WP_012957012.1, 163 aa)
- TrmR, tRNA 5-hydroxyU34 O-methylase TrmR/YrrM (COG4122; EC 2.1.1.-): MRU_RS06945 (WP_012956188.1, 257 aa)
- Trm1, tRNA-G26 N,N-dimethylase Trm1 (COG1867; EC 2.1.1.216): MRU_RS09810 (WP_012956758.1, 405 aa)
- TruA, tRNA-U38,U39,U40 pseudouridine synthase TruA (COG0101; EC 5.4.99.12): MRU_RS08525 (WP_012956501.1, 290 aa)
- TruB, tRNA-U55 pseudouridine synthase TruB (COG0130; EC 5.4.99.25): MRU_RS04530 (WP_012955700.1, 320 aa)
- TruD, tRNA(Glu) U13 pseudouridine synthase TruD (COG0585; EC 5.4.99.27): MRU_RS00990 (WP_012955005.1, 452 aa)
- Tyw1, Wyosine [tRNA(Phe)-imidazoG37] synthetase (COG0731; EC 4.1.3.44): MRU_RS09130 (WP_012956621.1, 304 aa)
- , Predicted subunit of tRNA(5-methylaminomethyl-2-thiouridylate) methyltransferase (COG2117): MRU_RS02030 (WP_012955201.1, 193 aa)
Not found in this genome: MiaA (COG0324), MiaE (COG4445), TsaB (COG1214), TsaE (COG0802), TrmB (COG0220), TrmD (COG0336), MnmA (COG0482), MnmE (COG0486), MnmG (COG0445), PcnB (COG0617), QueA (COG0809), QueFC (COG0780), SelU (COG2603), SpoU (COG0566), Tan1 (COG1818), RluF (COG1187), TmcA (COG1444), Trl1 (COG5324), Trm4 (COG0144), TrmFO (COG1206), CmoB (COG0500), TapT (COG1187), TrmK (COG2384), TrmL (COG0219), TrmN6 (COG4123), TrmY (COG1901), Trm10 (COG2419), Trm14 (COG0116), Tyw3 (COG1590)

Pathway or system: tRNA modification.
